EMBL GEMs Janibacter terrae NBRC 107853: Central Metabolism
Organism: Janibacter terrae NBRC 107853
5 reactions and 9 genes.
The model file names no subsystems; reactions are grouped by the subsystem or pathway that their identifiers have in BiGG, VMH, KEGG or MetaCyc, so a group may be only a fragment of its pathway.

1. Isobutyryl-CoA mutase (IBTMr), EC 5.4.99.13
   Butanoyl-CoA <-> Isobutyryl-CoA  (cytosol)

2. Inositol 2-dehydrogenase (INS2D), EC 1.1.1.18
   Myo-Inositol + Nicotinamide adenine dinucleotide -> H+ + Nicotinamide adenine dinucleotide - reduced + 2-Inosose  (cytosol)
   Genes: WP_068327834.1 or WP_068329203.1 or WP_082807690.1

3. 3-oxoacid CoA-transferase (Succinyl-CoA: acetoacetate) (OCOAT1), EC 2.8.3.5
   Acetoacetate + Succinyl-CoA -> Acetoacetyl-CoA + Succinate  (cytosol)
   Genes: WP_068322083.1 or (WP_068322083.1 and WP_068322086.1)

4. Fumarate reductase / succinate dehydrogenase (irreversible) (periplasmic, membrane potential dissipating) (FRD2rpp)
   Menaquinone 8 [cytosol] + Succinate [cytosol] + 2 H+ [periplasm] -> Fumarate [cytosol] + 2 H+ [cytosol] + Menaquinol 8 [cytosol]
   Genes: WP_068321513.1 and WP_068321515.1 and WP_082807380.1

5. Pyruvate,phosphate dikinase. (PPDK), EC 2.7.9.1
   ATP + Phosphate + Pyruvate -> AMP + H+ + Phosphoenolpyruvate + Diphosphate  (cytosol)
   Genes: WP_068328408.1